Organism: Staphylococcus pragensis. Proteins placed by automatic annotation (unreviewed entries).

Sub-pathway: D-glyceraldehyde 3-phosphate and acetaldehyde from 2-deoxy-alpha-D-ribose 1-phosphate
Step 2 of 2: deoxyribose-phosphate aldolase (EC 4.1.2.4). Genes: deoC (E2558_10830, A0A4Z1BFK8)
  2-deoxy-D-ribose 5-phosphate = D-glyceraldehyde 3-phosphate + acetaldehyde [RHEA:12821]

Pathway: 2-deoxy-D-ribose 1-phosphate degradation (carbohydrate degradation) in Staphylococcus pragensis.
